Caprolactam degradation - Rickettsia endosymbiont of Cimex lectularius
KEGG pathway rex00930
Organism: Rickettsia endosymbiont of Cimex lectularius (Prokaryotes > Bacteria > Alphaproteobacteria > Rickettsia)
Genes are placed on KEGG's reference pathway by orthology. The organism may not use every step.
Class: Metabolism > Xenobiotics biodegradation and metabolism

## Reactions
- 5-Carboxy-2-pentenoyl-CoA => (3S)-3-Hydroxyadipyl-CoA. 5-Carboxy-2-pentenoyl-CoA + H2O <=> (3S)-3-Hydroxyadipyl-CoA (R06942, EC 4.2.1.17). Catalysed by 3-hydroxyacyl-CoA dehydrogenase / enoyl-CoA hydratase / 3-hydroxybutyryl-CoA epimerase: LF884_03985.
- (3S)-3-Hydroxyadipyl-CoA => 3-Oxoadipyl-CoA. (3S)-3-Hydroxyadipyl-CoA + NAD+ <=> 3-Oxoadipyl-CoA + NADH + H+ (R06941, EC 1.1.1.35). Catalysed by 3-hydroxyacyl-CoA dehydrogenase / enoyl-CoA hydratase / 3-hydroxybutyryl-CoA epimerase: LF884_03985.
